Cell cycle organisation > DNA replication > elongation > single-stranded-DNA binding RPA complex > component RPA1
Musa acuminata, MapMan bin assignment (PLAZA 5.0)

Identifier: 13.2.3.5.1
Parent bin: Cell cycle organisation > DNA replication > elongation > single-stranded-DNA binding RPA complex

Genes assigned to this bin (4):
Ma04_g14340, Ma09_g03920, Ma09_g27980, Ma06_g35210
